Mureine biosynthesis in Urbifossiella limnaea ETA A1

Genome GCF_007747215.1 (Planctomycetota); 2 of 11 orthologous groups present.

- MurB, UDP-N-acetylmuramate dehydrogenase (COG0812; 1.3.1.98): ETAA1_RS12965 (WP_145238652.1, 293 aa)
  UDP-N-acetyl-alpha-D-muramate + NADP(+) = UDP-N-acetyl-3-O-(1-carboxyvinyl)-alpha-D-glucosamine + NADPH + H(+)
- DdlA, D-alanine-D-alanine ligase (COG1181; EC 6.3.2.4): ETAA1_RS11770 (WP_145237999.1, 340 aa), ETAA1_RS11780 (WP_145238005.1, 355 aa)
  2 D-alanine + ATP = D-alanyl-D-alanine + ADP + phosphate + H(+)
Not found in this genome: MurA (COG0766), MurC (COG0773), MurD (COG0771), MurE (COG0769), MurF (COG0770), Rfe (COG0472), MurG (COG0707), MurI (COG0796), Alr (COG0787)
